One subsystem of EMBL GEMs Aminobacterium colombiense DSM 12261, a genome-scale metabolic model of Aminobacterium colombiense DSM 12261: 14 reactions and 15 genes.
The model file names no subsystems; reactions are grouped by the subsystem or pathway that their identifiers have in BiGG, VMH, KEGG or MetaCyc, so a group may be only a fragment of its pathway.

1. Allantoate amidinohydrolase  reversible, EC 3.5.3.4
   Allantoate + H2O <-> (-)-Ureidoglycolate + Urea  (cytosol)
   Genes: WP_083775817.1

2. Phosphoribosylpyrophosphate synthetase, EC 2.7.6.1
   ATP + Alpha-D-Ribose 5-phosphate <-> AMP + H+ + 5-Phospho-alpha-D-ribose 1-diphosphate  (cytosol)
   Genes: AMICO_RS03760

3. ATP phosphoribosyltransferase, EC 2.4.2.17
   ATP + 5-Phospho-alpha-D-ribose 1-diphosphate -> Diphosphate + 1-(5-Phosphoribosyl)-ATP  (cytosol)
   Genes: hisG

4. Phosphoribosyl-ATP pyrophosphatase, EC 3.6.1.31
   H2O + 1-(5-Phosphoribosyl)-ATP -> H+ + Diphosphate + 1-(5-Phosphoribosyl)-AMP  (cytosol)
   Genes: hisIE

5. Phosphoribosyl-AMP cyclohydrolase, EC 3.5.4.19
   H2O + 1-(5-Phosphoribosyl)-AMP -> 1-(5-Phosphoribosyl)-5-[(5-phosphoribosylamino)methylideneamino]imidazole-4-carboxamide  (cytosol)
   Genes: hisIE

6. 1-(5-phosphoribosyl)-5-[(5-phosphoribosylamino)methylideneamino)imidazole-4-carboxamide isomerase, EC 5.3.1.16
   1-(5-Phosphoribosyl)-5-[(5-phosphoribosylamino)methylideneamino]imidazole-4-carboxamide <-> 5-[(5-phospho-1-deoxyribulos-1-ylamino)methylideneamino]-1-(5-phosphoribosyl)imidazole-4-carboxamide  (cytosol)
   Genes: AMICO_RS03410

7. Imidazole-glycerol-3-phosphate synthase, EC 4.1.3.-
   L-Glutamine + 5-[(5-phospho-1-deoxyribulos-1-ylamino)methylideneamino]-1-(5-phosphoribosyl)imidazole-4-carboxamide -> 5-Amino-1-(5-Phospho-D-ribosyl)imidazole-4-carboxamide + D-erythro-1-(Imidazol-4-yl)glycerol 3-phosphate + L-Glutamate + H+  (cytosol)
   Genes: hisF or (hisF and hisH)

8. Imidazoleglycerol-phosphate dehydratase, EC 4.2.1.19
   D-erythro-1-(Imidazol-4-yl)glycerol 3-phosphate -> H2O + 3-(Imidazol-4-yl)-2-oxopropyl phosphate  (cytosol)
   Genes: AMICO_RS03420

9. Histidinol-phosphate transaminase, EC 2.6.1.9
   L-Glutamate + 3-(Imidazol-4-yl)-2-oxopropyl phosphate -> 2-Oxoglutarate + L-Histidinol phosphate  (cytosol)
   Genes: AMICO_RS05315 or AMICO_RS06250

10. Histidinol-phosphatase, EC 3.1.3.15
   H2O + L-Histidinol phosphate -> L-Histidinol + Phosphate  (cytosol)
   Genes: AMICO_RS00180

11. Histidinol dehydrogenase, EC 1.1.1.23
   H2O + L-Histidinol + 2 NAD+ -> 3 H+ + L-Histidine + 2 NADH  (cytosol)
   Genes: WP_013048085.1

12. Histidase r, EC 4.3.1.3
   L-Histidine -> Ammonium + Urocanate  (cytosol)
   Genes: hutH

13. Urocanase, EC 4.2.1.49
   H2O + Urocanate -> 4-Imidazolone-5-propanoate  (cytosol)
   Genes: AMICO_RS09585

14. Imidazolonepropionase, EC 3.5.2.7
   H2O + 4-Imidazolone-5-propanoate -> H+ + N-Formimidoyl-L-glutamate  (cytosol)
   Genes: hutI

Genes: WP_083775817.1, hisG, hutH, WP_013048085.1, AMICO_RS00180, AMICO_RS05315, AMICO_RS06250, hisF, hisH, AMICO_RS03420, hutI, hisIE, AMICO_RS03410, AMICO_RS03760, AMICO_RS09585

Subsystem: Histidine metabolism